Organism: Micromonas commoda
Source: MapMan bin assignment (PLAZA 5.0)

Genes assigned to this bin (1):
- MCO15G081

MapMan bin: Vesicle trafficking > post-Golgi trafficking > target membrane fusion > membrane fusion complexes > Qc-type SNARE components > SYP6-group component
Identifier: 22.3.5.1.4.2
Parent bin: Vesicle trafficking > post-Golgi trafficking > target membrane fusion > membrane fusion complexes > Qc-type SNARE components
